MapMan bin: Vesicle trafficking > retrograde trafficking > Coat protein I (COPI) coatomer machinery > coat protein recruiting > ARF-GTPase activities > ARF-GTPase (ARFE1)
Species: Solanum lycopersicum
Database: MapMan bin assignment (MapMan store resource 539)
Identifier: 22.2.1.2.1.4
Parent bin: Vesicle trafficking > retrograde trafficking > Coat protein I (COPI) coatomer machinery > coat protein recruiting > ARF-GTPase activities

Genes assigned to this bin (1):
- LOC101266344 (ADP-ribosylation factor 1)
